Protein pupylation in Vallicoccus soli

Class: Protein modification. Proteins placed by automatic annotation (unreviewed entries).

Other members. Genes: pafA (D5H78_17395, A0A3A3YVU1)
